MapMan bin: Amino acid metabolism > biosynthesis > glutamate family > glutamate-derived amino acids > arginine > carbamoyl phosphate synthetase heterodimer > large subunit
Species: Solanum lycopersicum
Database: MapMan bin assignment (PLAZA 5.0)
Identifier: 4.1.1.1.2.1.1
Parent bin: Amino acid metabolism > biosynthesis > glutamate family > glutamate-derived amino acids > arginine > carbamoyl phosphate synthetase heterodimer

Genes assigned to this bin (1):
- LOC101259343 (carbamoyl phosphate synthase arginine-specific large chain, chloroplastic)
